Pentose phosphate pathway in Pseudoclavibacter helvolus G8
Subsystem of EMBL GEMs Pseudoclavibacter helvolus G8, a genome-scale metabolic model of Pseudoclavibacter helvolus G8. It holds 11 reactions and 11 genes.
The model file names no subsystems; reactions are grouped by the subsystem or pathway that their identifiers have in BiGG, VMH, KEGG or MetaCyc, so a group may be only a fragment of its pathway.

1. Sedoheptulose 1,7-bisphosphate D-glyceraldehyde-3-phosphate-lyase, EC 4.1.2.13
   Sedoheptulose 1,7-bisphosphate <=> Dihydroxyacetone phosphate + D-Erythrose 4-phosphate  (cytosol)
   Genes: WP_068495175.1

2. Transaldolase, EC 2.2.1.2
   Glyceraldehyde 3-phosphate + Sedoheptulose 7-phosphate <=> D-Erythrose 4-phosphate + D-Fructose 6-phosphate  (cytosol)
   Genes: WP_068481908.1

3. Transketolase, EC 2.2.1.1
   D-Erythrose 4-phosphate + D-Xylulose 5-phosphate <=> D-Fructose 6-phosphate + Glyceraldehyde 3-phosphate  (cytosol)
   Genes: WP_082805683.1

4. Transketolase, EC 2.2.1.1
   Alpha-D-Ribose 5-phosphate + D-Xylulose 5-phosphate <=> Glyceraldehyde 3-phosphate + Sedoheptulose 7-phosphate  (cytosol)
   Genes: WP_082805683.1

5. Glucose 6-phosphate dehydrogenase, EC 1.1.1.49
   D-Glucose 6-phosphate + NADP+ <=> 6-phospho-D-glucono-1,5-lactone + H+ + NADPH  (cytosol)
   Genes: WP_068477436.1 or WP_068493981.1

6. 6-phosphogluconolactonase, EC 3.1.1.31
   6-phospho-D-glucono-1,5-lactone + H2O => 6-Phospho-D-gluconate + H+  (cytosol)
   Genes: WP_068477979.1 or WP_068481887.1

7. 6-phosphogluconate dehydratase, EC 4.2.1.12
   6-Phospho-D-gluconate => 2-Dehydro-3-deoxy-D-gluconate 6-phosphate + H2O  (cytosol)

8. 2-dehydro-3-deoxy-phosphogluconate aldolase, EC 4.1.2.55
   2-Dehydro-3-deoxy-D-gluconate 6-phosphate => Glyceraldehyde 3-phosphate + Pyruvate  (cytosol)
   Genes: WP_068495449.1

9. Phosphogluconate dehydrogenase, EC 1.1.1.44
   6-Phospho-D-gluconate + NADP+ => CO2 + NADPH + D-Ribulose 5-phosphate  (cytosol)
   Genes: WP_068492730.1

10. Ribulose 5-phosphate 3-epimerase, EC 5.1.3.1
   D-Ribulose 5-phosphate <=> D-Xylulose 5-phosphate  (cytosol)
   Genes: WP_068492743.1

11. Ribose-5-phosphate isomerase, EC 5.3.1.6
   Alpha-D-Ribose 5-phosphate <=> D-Ribulose 5-phosphate  (cytosol)
   Genes: WP_068492983.1